A KEGG organism pathway
Organism: Pectobacterium colocasium (Prokaryotes > Bacteria > Enterobacteria > Pectobacterium)
Projected from a reference pathway through KEGG orthologs, so not all of it need apply to this organism.
Only part of this genome's gene assignments is listed here.

[Reactions]
- gamma-L-Glutamyl-L-cysteine => Glutathione. ATP + gamma-L-Glutamyl-L-cysteine + Glycine <=> ADP + Orthophosphate + Glutathione (R00497, EC 6.3.2.3). Catalysed by glutathione synthase: gshB (PJ912_08965).
- 5-Oxoproline => L-Glutamate. ATP + 5-Oxoproline + 2 H2O <=> ADP + Orthophosphate + L-Glutamate (R00251, EC 3.5.2.9). Catalysed by 5-oxoprolinase (ATP-hydrolysing) subunit B: pxpB (PJ912_20935).
- Glutathione => Glutathione disulfide. Hydrogen peroxide + 2 Glutathione <=> Glutathione disulfide + 2 H2O (R00274, EC 1.11.1.9). Catalysed by glutathione peroxidase: PJ912_02415.
- Glutathione => Cys-Gly + L-Glutamate. Glutathione + H2O <=> Cys-Gly + L-Glutamate (R00494, EC 3.4.19.13). Catalysed by gamma-glutamyltranspeptidase / glutathione hydrolase: ggt (PJ912_12125).
- Cys-Gly => Glycine + L-Cysteine. Cys-Gly + H2O <=> L-Cysteine + Glycine (R00899, EC 3.4.13.-). Catalysed by dipeptidase D: pepD (PJ912_06760).
- Glutathione + L-Amino acid => (5-L-Glutamyl)-L-amino acid + Cys-Gly. Glutathione + L-Amino acid <=> Cys-Gly + (5-L-Glutamyl)-L-amino acid (R01262, EC 2.3.2.2). Catalysed by gamma-glutamyltranspeptidase / glutathione hydrolase: ggt.
- RX + Glutathione => R-S-Glutathione. RX + Glutathione <=> Halide + R-S-Glutathione (R03522, EC 2.5.1.18). Catalysed by glutathione S-transferase: PJ912_02055, PJ912_05810, PJ912_19430, PJ912_23025, PJ912_23565, PJ912_23625.
- R-S-Glutathione => R-S-Cysteinylglycine + L-Glutamate. R-S-Glutathione + H2O <=> R-S-Cysteinylglycine + L-Glutamate (R03916, EC 2.3.2.2). Catalysed by gamma-glutamyltranspeptidase / glutathione hydrolase: ggt.
- R-S-Cysteinylglycine => S-Substituted L-cysteine + Glycine. R-S-Cysteinylglycine + H2O <=> S-Substituted L-cysteine + Glycine (R04951, EC 3.4.13.-). Catalysed by dipeptidase D: pepD.
- Glutathione <=> Cys-Gly + 5-Oxoproline (R11861, EC 4.3.2.7). Catalysed by glutathione-specific gamma-glutamylcyclotransferase: PJ912_01255.

The pathway described above: Glutathione metabolism - Pectobacterium colocasium
KEGG pathway pcoa00480
Class: Metabolism > Metabolism of other amino acids
